Predicted complex ARHGAP18-KDM4A-KDM4B-PLCB3 and others
Organism: Homo sapiens
Complex Portal accession: CPX-23190

Components:
KDM4A (Lysine-specific demethylase 4A, UniProt O75164)
KDM4B (Lysine-specific demethylase 4B, UniProt O94953)
TCEA1 (Transcription elongation factor A protein 1, UniProt P23193)
PLCB3 (1-phosphatidylinositol 4,5-bisphosphate phosphodiesterase beta-3, UniProt Q01970)
ARHGAP18 (Rho GTPase-activating protein 18, UniProt Q8N392)
PUS7 (Pseudouridylate synthase 7 homolog, UniProt Q96PZ0)

hu.MAP: huMAP3_10043.1
Evidence: machine learning method evidence used in automatic assertion (ECO:0008004)